Pectin biosynthesis in Eutrema salsugineum

Class: Glycan metabolism. Proteins placed by automatic annotation (unreviewed entries).

Other members. Genes: EUTSA_v10013218mg (V4KUB2), EUTSA_v10007318mg (V4KUD2), EUTSA_v10005879mg (V4L1P3), EUTSA_v10007109mg (V4L8Y6), EUTSA_v10002465mg (V4LBF8), EUTSA_v10016398mg (V4LM51), EUTSA_v10016387mg (V4LPR6), EUTSA_v10013202mg (V4LT21), EUTSA_v10001954mg (V4M2Q2), EUTSA_v10020416mg (V4M4J3), EUTSA_v10020487mg (V4M4M9), EUTSA_v10000819mg (V4N3R4), EUTSA_v10005820mg (V4ND83), EUTSA_v10024734mg (V4P1A0)
